Methionine Metabolism in Amorphus coralli DSM 19760
Subsystem of EMBL GEMs Amorphus coralli DSM 19760, a genome-scale metabolic model of Amorphus coralli DSM 19760. It holds 17 reactions and 19 genes.
The model file names no subsystems; reactions are grouped by the subsystem or pathway that their identifiers have in BiGG, VMH, KEGG or MetaCyc, so a group may be only a fragment of its pathway.

1. Adenosylhomocysteinase, EC 3.3.1.1
   S-Adenosyl-L-homocysteine + H2O <=> Adenosine + L-Homocysteine  (cytosol)
   Genes: WP_018700471.1

2. Methionine synthase, EC 2.1.1.13
   5-Methyltetrahydrofolate + L-Homocysteine => H+ + L-Methionine + 5,6,7,8-Tetrahydrofolate  (cytosol)
   Genes: WP_018698913.1 or WP_018700643.1

3. Methionine adenosyltransferase, EC 2.5.1.6
   ATP + H2O + L-Methionine => S-Adenosyl-L-methionine + Phosphate + Diphosphate  (cytosol)
   Genes: WP_018698991.1 or WP_018701149.1

4. Methionine oxidation (spontaneous)
   Hydrogen peroxide + L-Methionine => H2O + L-Methionine Sulfoxide  (cytosol)
   Genes: none (spontaneous)

5. L-methionine-S-oxide reductase, EC 1.8.4.14
   L-Methionine Sulfoxide + Reduced thioredoxin => H2O + L-Methionine + Oxidized thioredoxin  (cytosol)
   Genes: (WP_018698402.1 and WP_018699064.1) or (WP_018698402.1 and WP_018700477.1) or (WP_018698402.1 and WP_083923324.1)

6. Methionine oxidation 2 (spontaneous)
   Hydrogen peroxide + L-Methionine => H2O + L-methionine-R-sulfoxide  (cytosol)
   Genes: none (spontaneous)

7. L-methionine-R-sulfoxide reductase, EC 1.8.4.14
   L-methionine-R-sulfoxide + Reduced thioredoxin => H2O + L-Methionine + Oxidized thioredoxin  (cytosol)
   Genes: (WP_018698568.1 and WP_018699064.1) or (WP_018698568.1 and WP_018700477.1) or (WP_018698568.1 and WP_083923324.1)

8. METS, EC 2.1.1.13
   5-Methyltetrahydrofolate + L-Homocysteine => L-Methionine + 5,6,7,8-Tetrahydrofolate  (cytosol)
   Genes: WP_018700643.1

9. S-adenosylhomocysteine nucleosidase, EC 3.2.2.9
   S-Adenosyl-L-homocysteine + H2O => Adenine + S-Ribosyl-L-homocysteine  (cytosol)
   Genes: WP_018700480.1

10. Homoserine O trans acetylase, EC 2.3.1.31
   Acetyl-CoA + L-Homoserine <=> CoA + O Acetyl L homoserine  (cytosol)
   Genes: WP_018697734.1 or WP_018698867.1 or WP_018701375.1 or (WP_018699078.1 and WP_026318928.1)

11. O acetylhomoserine  thiol  lyase, EC 2.5.1.49
   Hydrogen sulfide + O Acetyl L homoserine => Acetate + H+ + L-Homocysteine  (cytosol)
   Genes: WP_018697734.1 or WP_018698188.1

12. Metb1, EC 2.5.1.48
   L-Cysteine + O Acetyl L homoserine => Acetate + L-Cystathionine + H+  (cytosol)
   Genes: WP_018698188.1

13. Cystathionine b-lyase, EC 4.4.1.8
   L-Cystathionine + H2O => L-Homocysteine + Ammonium + Pyruvate  (cytosol)
   Genes: WP_018697734.1 or WP_018698299.1

14. Homoserine O-succinyltransferase, EC 2.3.1.46
   L-Homoserine + Succinyl-CoA => CoA + O-Succinyl-L-homoserine  (cytosol)
   Genes: WP_018698867.1

15. O-succinylhomoserine lyase (L-cysteine), EC 2.5.1.48
   L-Cysteine + O-Succinyl-L-homoserine => L-Cystathionine + H+ + Succinate  (cytosol)
   Genes: WP_018697734.1 or WP_018698188.1 or (WP_018698188.1 and WP_018700883.1)

16. O-succinylhomoserine lyase (H2S), EC 2.5.1.48
   Hydrogen sulfide + O-Succinyl-L-homoserine => H+ + L-Homocysteine + Succinate  (cytosol)
   Genes: WP_018697734.1 or WP_018698188.1

17. O succinylhomoserine lyase  elimination   reversible, EC 4.2.99.9
   H2O + O-Succinyl-L-homoserine => 2-Oxobutanoate + H+ + Ammonium + Succinate  (cytosol)
   Genes: WP_018698188.1 or (WP_018698188.1 and WP_018700883.1)

Genes: WP_018700471.1, WP_018700480.1, WP_018697734.1, WP_018698188.1, WP_018698299.1, WP_018698867.1, WP_018701375.1, WP_018699078.1, WP_026318928.1, WP_018698991.1, WP_018701149.1, WP_018698913.1, WP_018700643.1, WP_018698402.1, WP_018699064.1, WP_018700477.1, WP_083923324.1, WP_018698568.1, WP_018700883.1